# Coenzyme metabolism > tetrahydrofolate metabolism > tetrahydrofolate (THF) interconversions > 5,10-methenyl-THF synthetase

Organism: Lolium perenne
Source: MapMan bin assignment (PLAZA 5.0)

Genes assigned to this bin (1):
- V3.Lp_chr5_0G7108

Identifier: 7.5.7.3
Parent bin: Coenzyme metabolism > tetrahydrofolate metabolism > tetrahydrofolate (THF) interconversions
